Dimethylallyl diphosphate biosynthesis in Moellerella wisconsensis ATCC 35017

Class: Isoprenoid biosynthesis. Proteins placed by automatic annotation (unreviewed entries).

Sub-pathway: dimethylallyl diphosphate from (2E)-4-hydroxy-3-methylbutenyl diphosphate
Step 1 of 1: 4-hydroxy-3-methylbut-2-enyl diphosphate reductase (EC 1.17.7.4). Genes: ispH (M992_1052, A0A0N0IBA7)
  isopentenyl diphosphate + 2 oxidized [2Fe-2S]-[ferredoxin] + H2O = (2E)-4-hydroxy-3-methylbut-2-enyl diphosphate + 2 reduced [2Fe-2S]-[ferredoxin] + 2 H(+) [RHEA:24488]
  dimethylallyl diphosphate + 2 oxidized [2Fe-2S]-[ferredoxin] + H2O = (2E)-4-hydroxy-3-methylbut-2-enyl diphosphate + 2 reduced [2Fe-2S]-[ferredoxin] + 2 H(+) [RHEA:24825]

Sub-pathway: dimethylallyl diphosphate from isopentenyl diphosphate
Step 1 of 1: isopentenyl-diphosphate Delta-isomerase (EC 5.3.3.2). Genes: idi (M992_0986, A0A0N0Z9A8)
  isopentenyl diphosphate = dimethylallyl diphosphate [RHEA:23284]
